Energy Metabolism in Thiohalospira halophila DSM 15071 HL3
Subsystem of EMBL GEMs Thiohalospira halophila DSM 15071 HL3, a genome-scale metabolic model of Thiohalospira halophila DSM 15071 HL3. It holds 4 reactions and 2 genes.
The model file names no subsystems; reactions are grouped by the subsystem or pathway that their identifiers have in BiGG, VMH, KEGG or MetaCyc, so a group may be only a fragment of its pathway.

- 2 H2 + NADP+ + Ferredoxin (oxidized form 4:2) <=> 3 H+ + NADPH + Ferredoxin (reduced form 4:2) in the cytosol. Ferredoxin NADPH linked hydrogenase, no gene assigned.
- 3 H+ [cytosol] + NADH [cytosol] + Ubiquinone [cytosol] => NAD+ [cytosol] + 2 H+ [extracellular space] + Ubiquinol [cytosol]. NADH dehydrogenase, encoded by WP_093429062.1.
- Ferrocytochrome c C42H53FeN8O6S2 + Ferricytochrome c <=> Ferricytochrome b + Ferrocytochrome C in the cytosol. Cytochrome b Cytochrome c electron transfer, encoded by WP_093427677.1.
- Menaquinol 8 [cytosol] + 2 Ferricytochrome b [cytosol] => Menaquinone 8 [cytosol] + 2 H+ [periplasm] + 2 Ferrocytochrome c C42H53FeN8O6S2 [cytosol]. Cytochrome b Menaquinone oxidoreductase, no gene assigned.

Genes: WP_093427677.1, WP_093429062.1